AGORA2 Rhizobium giardinii bv giardinii H152: Transport, periplasmatic (part 2 of 2)
Organism: Rhizobium giardinii bv giardinii H152
266 reactions.

reaction | equation | compartment | EC | gene rule | PMID
HG2tex: Hg2+ diffusion extracellular to periplasm | Hg2+ [extracellular space] <-> Hg2+ [periplasm] | several | - | - | -
HIS_Ltex: L-histidine diffusion extracellular to periplasm | L-histidine [extracellular space] <-> L-histidine [periplasm] | several | - | - | -
HISabcpp: L-histidine transport via ABC system, periplasmatic | ATP [cytosol] + H2O [cytosol] + L-histidine [periplasm] -> ADP [cytosol] + H+ [cytosol] + L-histidine [cytosol] + phosphate [cytosol] | several | 3.6.3.21 | - | -
HXANtex: Hypoxanthine diffusion extracellular to periplasm | Hypoxanthine [extracellular space] <-> Hypoxanthine [periplasm] | several | - | - | -
HYXNtpp: Hypoxanthine Transport, periplasmatic | Hypoxanthine [periplasm] <-> Hypoxanthine [cytosol] | several | - | - | -
Htex: proton diffusion extracellular to periplasm | H+ [extracellular space] <-> H+ [periplasm] | several | - | - | -
ILE_Ltex: L-isoleucine diffusion extracellular to periplasm | L-isoleucine [extracellular space] <-> L-isoleucine [periplasm] | several | - | - | -
ILEabcpp: L-isoleucine transport via ABC system, periplasmatic | ATP [cytosol] + H2O [cytosol] + L-isoleucine [periplasm] -> ADP [cytosol] + H+ [cytosol] + L-isoleucine [cytosol] + phosphate [cytosol] | several | - | - | -
INOSTtex: myo-inositol diffusion extracellular to periplasm | myo-inositol [extracellular space] <-> myo-inositol [periplasm] | several | - | - | -
INSTt2rpp: Transport of Inositol via Proton Symport, periplasmatic | H+ [periplasm] + myo-inositol [periplasm] <-> H+ [cytosol] + myo-inositol [cytosol] | several | - | - | -
ISETACtex: Isethionic acid diffusion extracellular to periplasm | Isethionic acid [extracellular space] <-> Isethionic acid [periplasm] | several | - | - | -
ISETACabcpp: isethionate transport via ABC system, periplasmatic | ATP [cytosol] + H2O [cytosol] + Isethionic acid [periplasm] -> ADP [cytosol] + H+ [cytosol] + Isethionic acid [cytosol] + phosphate [cytosol] | several | - | - | -
Ktex: potassium diffusion extracellular to periplasm | potassium [extracellular space] <-> potassium [periplasm] | several | - | - | -
LACTLtex: Lactulose diffusion extracellular to periplasm | Lactulose [extracellular space] <-> Lactulose [periplasm] | several | - | - | -
LACTLtpp: Lactulose transport via proton symport, periplasmatic | H+ [periplasm] + Lactulose [periplasm] <-> H+ [cytosol] + Lactulose [cytosol] | several | - | - | -
LAC_Dtex: D-lactate diffusion extracellular to periplasm | D-lactate [extracellular space] <-> D-lactate [periplasm] | several | - | - | -
D_LACt2pp: D-Lactate Transport via Proton Symport, periplasmatic | H+ [periplasm] + D-lactate [periplasm] <-> H+ [cytosol] + D-lactate [cytosol] | several | - | - | -
LAC_Ltex: L-lactate diffusion extracellular to periplasm | L-lactate [extracellular space] <-> L-lactate [periplasm] | several | - | - | -
L_LACt2rpp: L-Lactate Reversible Transport via Proton Symport, periplasmatic | H+ [periplasm] + L-lactate [periplasm] <-> H+ [cytosol] + L-lactate [cytosol] | several | - | - | -
LCTStex: Lactose diffusion extracellular to periplasm | Lactose [extracellular space] <-> Lactose [periplasm] | several | - | - | -
LCTSabcpp: lactose transport via ABC system (import), periplasmatic | ATP [cytosol] + H2O [cytosol] + Lactose [periplasm] -> ADP [cytosol] + H+ [cytosol] + Lactose [cytosol] + phosphate [cytosol] | several | - | - | -
LCYSTtex: L-cysteate(1-) diffusion extracellular to periplasm | L-cysteate(1-) [extracellular space] <-> L-cysteate(1-) [periplasm] | several | - | - | -
LCYSTabcpp: L-cysteate transport via ABC system, periplasmatic | L-cysteate(1-) [periplasm] + ATP [cytosol] + H2O [cytosol] -> L-cysteate(1-) [cytosol] + ADP [cytosol] + H+ [cytosol] + phosphate [cytosol] | several | - | - | -
LEU_Ltex: L-leucine diffusion extracellular to periplasm | L-leucine [extracellular space] <-> L-leucine [periplasm] | several | - | - | -
LEUabcpp: L-leucine transport via ABC system, periplasmatic | ATP [cytosol] + H2O [cytosol] + L-leucine [periplasm] -> ADP [cytosol] + H+ [cytosol] + L-leucine [cytosol] + phosphate [cytosol] | several | - | - | -
LYS_Ltex: L-lysine diffusion extracellular to periplasm | L-lysine [extracellular space] <-> L-lysine [periplasm] | several | - | - | -
LYSabcpp: L-lysine transport via ABC system, periplasmatic | ATP [cytosol] + H2O [cytosol] + L-lysine [periplasm] -> ADP [cytosol] + H+ [cytosol] + L-lysine [cytosol] + phosphate [cytosol] | several | 3.6.3.21 | - | -
LYSt3rpp: L-lysine transport out via proton antiport reversible, periplasmatic | H+ [periplasm] + L-lysine [cytosol] <-> H+ [cytosol] + L-lysine [periplasm] | several | - | - | -
MALTHXtex: Maltohexaose diffusion extracellular to periplasm | Maltohexaose [extracellular space] <-> Maltohexaose [periplasm] | several | - | - | -
MALTHXabcpp: maltohexaose transport via ABC system, periplasmatic | ATP [cytosol] + H2O [cytosol] + Maltohexaose [periplasm] -> ADP [cytosol] + H+ [cytosol] + Maltohexaose [cytosol] + phosphate [cytosol] | several | - | - | -
MALTTRtex: maltotriose diffusion extracellular to periplasm | maltotriose [extracellular space] <-> maltotriose [periplasm] | several | - | - | -
MALTTRabcpp: Maltotriose transport via ABC system, periplasmatic | ATP [cytosol] + H2O [cytosol] + maltotriose [periplasm] -> ADP [cytosol] + H+ [cytosol] + maltotriose [cytosol] + phosphate [cytosol] | several | 3.6.3 | - | -
MALTtex: Maltose diffusion extracellular to periplasm | Maltose [extracellular space] <-> Maltose [periplasm] | several | - | - | -
MALTabcpp: maltose transport via ABC system, periplasmatic | ATP [cytosol] + H2O [cytosol] + Maltose [periplasm] -> ADP [cytosol] + H+ [cytosol] + Maltose [cytosol] + phosphate [cytosol] | several | 3.6.3.19 | - | -
MAL_Ltex: (S)-malate(2-) diffusion extracellular to periplasm | L-malate [extracellular space] <-> L-malate [periplasm] | several | - | - | -
MALt2rpp: L-malate reversible transport via proton symport, periplasmatic | H+ [periplasm] + L-malate [periplasm] <-> H+ [cytosol] + L-malate [cytosol] | several | - | - | -
MANTRtex: mannotriose (beta-1,4) diffusion extracellular to periplasm | mannotriose (beta-1,4) [extracellular space] <-> mannotriose (beta-1,4) [periplasm] | several | - | - | -
MANTRabcpp: mannotriose transport via ABC transporter, periplasmatic | ATP [cytosol] + H2O [cytosol] + mannotriose (beta-1,4) [periplasm] -> ADP [cytosol] + H+ [cytosol] + mannotriose (beta-1,4) [cytosol] + phosphate [cytosol] | several | - | - | -
MANtex: D-Mannose diffusion extracellular to periplasm | D-Mannose [extracellular space] <-> D-Mannose [periplasm] | several | - | - | -
MANabcpp: mannose transport via ABC transporter, periplasmatic | ATP [cytosol] + H2O [cytosol] + D-Mannose [periplasm] -> ADP [cytosol] + H+ [cytosol] + D-Mannose [cytosol] + phosphate [cytosol] | several | - | - | -
METALAtex: L-methionyl-L-alanine diffusion extracellular to periplasm | L-methionyl-L-alanine [extracellular space] <-> L-methionyl-L-alanine [periplasm] | several | - | - | -
METALAabcpp: L-methionyl-L-alanine transport via ABC system, periplasmatic | ATP [cytosol] + H2O [cytosol] + L-methionyl-L-alanine [periplasm] -> ADP [cytosol] + H+ [cytosol] + L-methionyl-L-alanine [cytosol] + phosphate [cytosol] | several | - | - | -
METSOX_R_Ltex: L-methionine-R-sulfoxide diffusion extracellular to periplasm | L-methionine-R-sulfoxide [extracellular space] <-> L-methionine-R-sulfoxide [periplasm] | several | - | - | -
METSOX2abcpp: L-methionine R-oxide transport via ABC system, periplasmatic | ATP [cytosol] + H2O [cytosol] + L-methionine-R-sulfoxide [periplasm] -> ADP [cytosol] + H+ [cytosol] + L-methionine-R-sulfoxide [cytosol] + phosphate [cytosol] | several | - | - | -
METSOX_S_Ltex: L-Methionine Sulfoxide diffusion extracellular to periplasm | L-Methionine Sulfoxide [extracellular space] <-> L-Methionine Sulfoxide [periplasm] | several | - | - | -
METSOX1abcpp: L-methionine S-oxide transport via ABC system, periplasmatic | ATP [cytosol] + H2O [cytosol] + L-Methionine Sulfoxide [periplasm] -> ADP [cytosol] + H+ [cytosol] + L-Methionine Sulfoxide [cytosol] + phosphate [cytosol] | several | - | - | -
MET_Dtex: D-Methionine diffusion extracellular to periplasm | D-Methionine [extracellular space] <-> D-Methionine [periplasm] | several | - | - | -
METDabcpp: D-methionine transport via ABC system, periplasmatic | ATP [cytosol] + H2O [cytosol] + D-Methionine [periplasm] -> ADP [cytosol] + H+ [cytosol] + D-Methionine [cytosol] + phosphate [cytosol] | several | - | - | -
MET_Ltex: L-methionine diffusion extracellular to periplasm | L-methionine [extracellular space] <-> L-methionine [periplasm] | several | - | - | -
METabcpp: L-methionine transport via ABC system, periplasmatic | ATP [cytosol] + H2O [cytosol] + L-methionine [periplasm] -> ADP [cytosol] + H+ [cytosol] + L-methionine [cytosol] + phosphate [cytosol] | several | - | - | -
MG2tex: magnesium diffusion extracellular to periplasm | magnesium [extracellular space] <-> magnesium [periplasm] | several | - | - | -
MG2abcpp: magnesium transport via ABC system, periplasmatic | ATP [cytosol] + H2O [cytosol] + magnesium [periplasm] -> ADP [cytosol] + H+ [cytosol] + magnesium [cytosol] + phosphate [cytosol] | several | - | - | -
MGt5pp: magnesium transport in/out via permease (no H+), periplasmatic | magnesium [cytosol] <-> magnesium [periplasm] | several | - | - | -
MN2tex: Mn2+ diffusion extracellular to periplasm | Mn2+ [extracellular space] <-> Mn2+ [periplasm] | several | - | - | -
MNabcpp: manganese transport via ABC system, periplasmatic | ATP [cytosol] + H2O [cytosol] + Mn2+ [periplasm] -> ADP [cytosol] + H+ [cytosol] + Mn2+ [cytosol] + phosphate [cytosol] | several | - | - | -
MNt2pp: manganese transport in via proton symport, periplasmatic | H+ [periplasm] + Mn2+ [periplasm] -> H+ [cytosol] + Mn2+ [cytosol] | several | - | - | -
MNLtex: D-Mannitol diffusion extracellular to periplasm | D-Mannitol [extracellular space] <-> D-Mannitol [periplasm] | several | - | - | -
MNLt6pp: mannitol transport in via proton symport, periplasmatic | H+ [periplasm] + D-Mannitol [periplasm] <-> H+ [cytosol] + D-Mannitol [cytosol] | several | - | - | -
MOPStex: 3-(n-Morpholino)Propanesulfonic Acid diffusion extracellular to periplasm | 3-(n-Morpholino)Propanesulfonic Acid [extracellular space] <-> 3-(n-Morpholino)Propanesulfonic Acid [periplasm] | several | - | - | -
MOPSabcpp: MOPS transport via ABC system, periplasmatic | ATP [cytosol] + H2O [cytosol] + 3-(n-Morpholino)Propanesulfonic Acid [periplasm] -> ADP [cytosol] + H+ [cytosol] + 3-(n-Morpholino)Propanesulfonic Acid [cytosol] + phosphate [cytosol] | several | - | - | -
MQN7tex: Menaquinone 7 diffusion extracellular to periplasm | Menaquinone 7 [extracellular space] <-> Menaquinone 7 [periplasm] | several | - | - | -
MK7tepp: Menaquinone secretion (menaquinone 7), periplasmatic | Menaquinone 7 [periplasm] -> Menaquinone 7 [cytosol] | several | - | - | -
MSO3tex: methanesulfonate diffusion extracellular to periplasm | methanesulfonate [extracellular space] <-> methanesulfonate [periplasm] | several | - | - | -
MSO3abcpp: methanesulfonate transport via ABC system (periplasm), periplasmatic | ATP [cytosol] + H2O [cytosol] + methanesulfonate [periplasm] -> ADP [cytosol] + H+ [cytosol] + methanesulfonate [cytosol] + phosphate [cytosol] | several | - | - | -
NA1tex: Sodium diffusion extracellular to periplasm | Sodium [extracellular space] <-> Sodium [periplasm] | several | - | - | -
NAt3_1pp: Sodium Proton Antiporter (H:Na Is 1:1), periplasmatic | H+ [periplasm] + Sodium [cytosol] <-> H+ [cytosol] + Sodium [periplasm] | several | - | - | -
NH4tbpp: Transport of Ammonium ion, periplasmatic | Ammonium [periplasm] <-> Ammonium [cytosol] | several | - | - | -
NH4tex: Ammonium diffusion extracellular to periplasm | Ammonium [extracellular space] <-> Ammonium [periplasm] | several | - | - | -
NO2tex: Nitrite diffusion extracellular to periplasm | Nitrite [extracellular space] <-> Nitrite [periplasm] | several | - | - | -
NO2t2rpp: nitrite transport in via proton symport, reversible, periplasmatic | H+ [periplasm] + Nitrite [periplasm] <-> H+ [cytosol] + Nitrite [cytosol] | several | - | - | -
NO3tex: Nitrate diffusion extracellular to periplasm | Nitrate [extracellular space] <-> Nitrate [periplasm] | several | - | - | -
NO3abcpp: nitrate transport via ABC system, periplasmatic | ATP [cytosol] + H2O [cytosol] + Nitrate [periplasm] -> ADP [cytosol] + H+ [cytosol] + Nitrate [cytosol] + phosphate [cytosol] | several | 3.6.3.26 | - | -
NO3t2pp: nitrate transport in via proton symport, periplasmatic | H+ [periplasm] + Nitrate [periplasm] -> H+ [cytosol] + Nitrate [cytosol] | several | - | - | -
O2t5ipp: O2 transport in via diffusion, periplasmatic | O2 [periplasm] -> O2 [cytosol] | several | - | - | -
O2tex: O2 diffusion extracellular to periplasm | O2 [extracellular space] <-> O2 [periplasm] | several | - | - | -
ORNtex: Ornithine diffusion extracellular to periplasm | Ornithine [extracellular space] <-> Ornithine [periplasm] | several | - | - | -
ORNabcpp: ornithine transport via ABC system, periplasmatic | ATP [cytosol] + H2O [cytosol] + Ornithine [periplasm] -> ADP [cytosol] + H+ [cytosol] + Ornithine [cytosol] + phosphate [cytosol] | several | 3.6.3.21 | - | -
OXAtepp: Oxalate secretion by diffusion, periplasmatic | oxalate(2-) [cytosol] -> oxalate(2-) [periplasm] | several | - | - | -
OXAtex: oxalate(2-) diffusion extracellular to periplasm | oxalate(2-) [extracellular space] <-> oxalate(2-) [periplasm] | several | - | - | -
PBtex: Lead diffusion extracellular to periplasm | Lead [extracellular space] <-> Lead [periplasm] | several | - | - | -
PBtpp: Lead (Pb+2) ABC transporter, periplasmatic | ATP [cytosol] + H2O [cytosol] + Lead [cytosol] -> ADP [cytosol] + H+ [cytosol] + Lead [periplasm] + phosphate [cytosol] | several | - | - | -
PHEMEtex: Protoheme diffusion extracellular to periplasm | Protoheme [extracellular space] <-> Protoheme [periplasm] | several | - | - | -
HEMEtipp: Heme transport via ABC system, periplasmatic | ATP [cytosol] + H2O [cytosol] + Protoheme [periplasm] -> ADP [cytosol] + H+ [cytosol] + Protoheme [cytosol] + phosphate [cytosol] | several | - | - | -
PHE_Ltex: L-phenylalanine diffusion extracellular to periplasm | L-phenylalanine [extracellular space] <-> L-phenylalanine [periplasm] | several | - | - | -
PHEt2rpp: L-phenylalanine reversible transport via proton symport, periplasmatic | H+ [periplasm] + L-phenylalanine [periplasm] <-> H+ [cytosol] + L-phenylalanine [cytosol] | several | - | - | -
PIabcpp: phosphate transport via ABC system, periplasmatic | ATP [cytosol] + H2O [cytosol] + phosphate [periplasm] -> ADP [cytosol] + H+ [cytosol] + 2 phosphate [cytosol] | several | - | - | -
PIt6bipp: PIt6b irreversible, periplasmatic | H+ [periplasm] + phosphate [periplasm] -> H+ [cytosol] + phosphate [cytosol] | several | - | - | -
PIt7irpp: PIt7ir, periplasmatic | 3 Sodium [periplasm] + phosphate [periplasm] -> 3 Sodium [cytosol] + phosphate [cytosol] | several | - | - | -
PItex: hydrogenphosphate diffusion extracellular to periplasm | phosphate [extracellular space] <-> phosphate [periplasm] | several | - | - | -
PPItepp: Diphosphate exporter, periplasmatic | Diphosphate [cytosol] -> Diphosphate [periplasm] | several | - | - | -
PPItex: Diphosphate diffusion extracellular to periplasm | Diphosphate [extracellular space] <-> Diphosphate [periplasm] | several | - | - | -
PPPNtex: Phenylpropanoate diffusion extracellular to periplasm | Phenylpropanoate [extracellular space] <-> Phenylpropanoate [periplasm] | several | - | - | -
PPPNt2rpp: 3-phenylpropionate transport via proton symport, reversible, periplasmatic | H+ [periplasm] + Phenylpropanoate [periplasm] <-> H+ [cytosol] + Phenylpropanoate [cytosol] | several | - | - | -
PRO_Ltex: L-proline diffusion extracellular to periplasm | L-proline [extracellular space] <-> L-proline [periplasm] | several | - | - | -
PROabcpp: L-proline transport via ABC system, periplasmatic | ATP [cytosol] + H2O [cytosol] + L-proline [periplasm] -> ADP [cytosol] + H+ [cytosol] + phosphate [cytosol] + L-proline [cytosol] | several | - | - | -
PTRCtex: Putrescine diffusion extracellular to periplasm | Putrescine [extracellular space] <-> Putrescine [periplasm] | several | - | - | -
PTRCabcpp: Putrescine-ABC transport, periplasmatic | ATP [cytosol] + H2O [cytosol] + Putrescine [periplasm] -> ADP [cytosol] + H+ [cytosol] + phosphate [cytosol] + Putrescine [cytosol] | several | 3.6.3.31 | - | -
RAFFINtex: Raffinose diffusion extracellular to periplasm | Raffinose [extracellular space] <-> Raffinose [periplasm] | several | - | - | -
RAFFabcpp: raffinose transport via ABC system (import), periplasmatic | ATP [cytosol] + H2O [cytosol] + Raffinose [periplasm] -> ADP [cytosol] + H+ [cytosol] + phosphate [cytosol] + Raffinose [cytosol] | several | - | - | -
RIB_Dtex: D-ribose diffusion extracellular to periplasm | D-ribose [extracellular space] <-> D-ribose [periplasm] | several | - | - | -
RIBabcpp: D-ribose transport via ABC system, periplasmatic | ATP [cytosol] + H2O [cytosol] + D-ribose [periplasm] -> ADP [cytosol] + H+ [cytosol] + phosphate [cytosol] + D-ribose [cytosol] | several | 3.6.3.17 | - | -
RIBABCtepp: D-ribose transport out via ABC system, periplasmatic | ATP [cytosol] + H2O [cytosol] + D-ribose [cytosol] -> ADP [cytosol] + H+ [cytosol] + phosphate [cytosol] + D-ribose [periplasm] | several | - | - | -
RMNtex: L-Rhamnose diffusion extracellular to periplasm | L-Rhamnose [extracellular space] <-> L-Rhamnose [periplasm] | several | - | - | -
RMNt2pp: L-rhamnose transport via proton symport, periplasmatic | H+ [periplasm] + L-Rhamnose [periplasm] <-> H+ [cytosol] + L-Rhamnose [cytosol] | several | - | - | -
SBT_Dtex: D-glucitol diffusion extracellular to periplasm | D-glucitol [extracellular space] <-> D-glucitol [periplasm] | several | - | - | -
SBTt6pp: D sorbitol transport in via proton symport, periplasmatic | H+ [periplasm] + D-glucitol [periplasm] <-> H+ [cytosol] + D-glucitol [cytosol] | several | - | - | -
SER_Ltex: L-serine diffusion extracellular to periplasm | L-serine [extracellular space] <-> L-serine [periplasm] | several | - | - | -
SERt2rpp: L-serine reversible transport via proton symport, periplasmatic | H+ [periplasm] + L-serine [periplasm] <-> H+ [cytosol] + L-serine [cytosol] | several | - | - | -
SO4tex: sulfate diffusion extracellular to periplasm | sulfate [extracellular space] <-> sulfate [periplasm] | several | - | - | -
SULabcpp: sulfate transport via ABC system, periplasmatic | ATP [cytosol] + H2O [cytosol] + sulfate [periplasm] -> ADP [cytosol] + H+ [cytosol] + phosphate [cytosol] + sulfate [cytosol] | several | 3.6.3.25 | - | -
SPMDtex: Spermidine diffusion extracellular to periplasm | Spermidine [extracellular space] <-> Spermidine [periplasm] | several | - | - | -
SPMDabcpp: spermidine transport via ABC system, periplasmatic | ATP [cytosol] + H2O [cytosol] + Spermidine [periplasm] -> ADP [cytosol] + H+ [cytosol] + phosphate [cytosol] + Spermidine [cytosol] | several | 3.6.3.31 | - | -
STRCH1tex: starch, structure 1 (1,6-{7[1,4-Glc], 4[1,4-Glc]}) diffusion extracellular to periplasm | starch, structure 1 (1,6-{7[1,4-Glc], 4[1,4-Glc]}) [extracellular space] <-> starch, structure 1 (1,6-{7[1,4-Glc], 4[1,4-Glc]}) [periplasm] | several | - | - | -
STRCH2tex: starch, structure 2 (1,6-{2[1,4-Glc], [1,4-Glc]}) diffusion extracellular to periplasm | starch, structure 2 (1,6-{2[1,4-Glc], [1,4-Glc]}) [extracellular space] <-> starch, structure 2 (1,6-{2[1,4-Glc], [1,4-Glc]}) [periplasm] | several | - | - | -
STYStex: Stachyose diffusion extracellular to periplasm | Stachyose [extracellular space] <-> Stachyose [periplasm] | several | - | - | -
STYSabcpp: stachyose transport via ABC system (import), periplasmatic | ATP [cytosol] + H2O [cytosol] + Stachyose [periplasm] -> ADP [cytosol] + H+ [cytosol] + phosphate [cytosol] + Stachyose [cytosol] | several | - | - | -
SUCCtex: Succinate diffusion extracellular to periplasm | Succinate [extracellular space] <-> Succinate [periplasm] | several | - | - | -
SUCCt2rpp: succinate transport via proton symport, periplasmatic | H+ [periplasm] + Succinate [periplasm] <-> H+ [cytosol] + Succinate [cytosol] | several | - | - | -
SULFACtex: sulfoacetate diffusion extracellular to periplasm | sulfoacetate [extracellular space] <-> sulfoacetate [periplasm] | several | - | - | -
SULFACabcpp: sulfoacetate transport via ABC system, periplasmatic | ATP [cytosol] + H2O [cytosol] + sulfoacetate [periplasm] -> ADP [cytosol] + H+ [cytosol] + phosphate [cytosol] + sulfoacetate [cytosol] | several | - | - | -
TAURtex: Taurine diffusion extracellular to periplasm | Taurine [extracellular space] <-> Taurine [periplasm] | several | - | - | -
TAURabcpp: taurine transport via ABC system, periplasmatic | ATP [cytosol] + H2O [cytosol] + Taurine [periplasm] -> ADP [cytosol] + H+ [cytosol] + phosphate [cytosol] + Taurine [cytosol] | several | 3.6.3.36 | - | -
THMtex: Thiamin diffusion extracellular to periplasm | Thiamin [extracellular space] <-> Thiamin [periplasm] | several | - | - | -
THMabcpp: thiamine transport via ABC system, periplasmatic | ATP [cytosol] + H2O [cytosol] + Thiamin [periplasm] -> ADP [cytosol] + H+ [cytosol] + phosphate [cytosol] + Thiamin [cytosol] | several | - | - | -
TREtex: Trehalose diffusion extracellular to periplasm | Trehalose [extracellular space] <-> Trehalose [periplasm] | several | - | - | -
TREabcpp: trehalose  transport via ABC system, periplasmatic | ATP [cytosol] + H2O [cytosol] + Trehalose [periplasm] -> ADP [cytosol] + H+ [cytosol] + phosphate [cytosol] + Trehalose [cytosol] | several | - | - | -
TSULtex: thiosulfate(2-) diffusion extracellular to periplasm | thiosulfate(2-) [extracellular space] <-> thiosulfate(2-) [periplasm] | several | - | - | -
TSULabcpp: thiosulfate transport via ABC system, periplasmatic | ATP [cytosol] + H2O [cytosol] + thiosulfate(2-) [periplasm] -> ADP [cytosol] + H+ [cytosol] + phosphate [cytosol] + thiosulfate(2-) [cytosol] | several | 3.6.3.25 | - | -
TYR_Ltex: L-tyrosine diffusion extracellular to periplasm | L-tyrosine [extracellular space] <-> L-tyrosine [periplasm] | several | - | - | -
TYRt2rpp: L-tyrosine reversible transport via proton symport, periplasmatic | H+ [periplasm] + L-tyrosine [periplasm] <-> H+ [cytosol] + L-tyrosine [cytosol] | several | - | - | -
VAL_Ltex: L-valine diffusion extracellular to periplasm | L-valine [extracellular space] <-> L-valine [periplasm] | several | - | - | -
VALabcpp: L-valine transport via ABC system, periplasmatic | ATP [cytosol] + H2O [cytosol] + L-valine [periplasm] -> ADP [cytosol] + H+ [cytosol] + phosphate [cytosol] + L-valine [cytosol] | several | - | - | -
XYL_Dtex: aldehydo-D-xylose diffusion extracellular to periplasm | aldehydo-D-xylose [extracellular space] <-> aldehydo-D-xylose [periplasm] | several | - | - | -
XYLabcpp: D-xylose transport via ABC system, periplasmatic | ATP [cytosol] + H2O [cytosol] + aldehydo-D-xylose [periplasm] -> ADP [cytosol] + H+ [cytosol] + phosphate [cytosol] + aldehydo-D-xylose [cytosol] | several | - | - | -